# ECM-receptor interaction - Mus pahari (shrew mouse)
KEGG pathway mpah04512
Organism: Mus pahari (shrew mouse) (Eukaryotes > Animals > Mammals > Rodents)
Derived from the reference map by orthology, which does not show that the pathway is active here.
Class: Environmental Information Processing > Signaling molecules and interaction

Interactions and regulation (reference wiring, genes placed by orthology):
Col1a2 group (Col1a2, Col1a1, Col2a1, Col4a5, Col4a6, Col4a3, Col4a4, Col4a2, Col4a1, Col6a3, Col6a1, Col6a2, Col6a6, Col6a5, Col9a3, Col9a1, Col9a2, 110328273 [COL6A]) activates the complex of Itgb1 + Itga1.
Lamc1 group (Lamc1, Lamb1, Lama1, Lama2, Lama5, Lama3, Lama4, Lamb2, Lamb3, Lamc2, Lamc3) activates the complex of Itgb1 + Itga1.
Col1a2 group activates the complex of Itga2 + Itgb1.
Lamc1 group activates the complex of Itga2 + Itgb1.
Fn1 activates the complex of Itga8 + Itgb1.
Vtn activates the complex of Itga8 + Itgb1.
Tnr group (Tnr, Tnn, Tnc, Tnxb) activates the complex of Itga8 + Itgb1.
The complex of Npnt + Frem2/Frem1 + Fras1 activates the complex of Itga8 + Itgb1.
Vtn activates the complex of Itgav + Itgb3.
Fn1 activates the complex of Itgav + Itgb3.
Vwf activates the complex of Itgav + Itgb3.
Spp1 activates the complex of Itgav + Itgb3.
Ibsp activates the complex of Itgav + Itgb3.
Dmp1 activates the complex of Itgav + Itgb3.
Mepe activates the complex of Itgav + Itgb3.
Col1a2 group activates Cd44.
Cd44 is linked to Hyaluronic acid via Hyaluronic acid.
Fn1 activates Cd44.
Lamc1 group activates Cd44.
Col1a2 group activates Sdc1/Sdc4.
Fn1 activates Sdc1/Sdc4.
Chad activates the complex of Itga2 + Itgb1.
Lamc1 group activates the complex of Itga3 + Itgb1.
Reln activates the complex of Itga3 + Itgb1.
Thbs1 group (Thbs1, Thbs3, Thbs4, Comp, Thbs2) activates the complex of Itga3 + Itgb1.
Col1a2 group activates the complex of Itga3 + Itgb1.
Tnr group activates the complex of Itga9 + Itgb1.
Spp1 activates the complex of Itga9 + Itgb1.
Col1a2 group activates the complex of Itga9 + Itgb1.
Lamc1 group activates the complex of Itga9 + Itgb1.
Tnr group activates the complex of Itgav + Itgb3.
Thbs1 group activates the complex of Itgav + Itgb3.
Vtn activates the complex of Itga2b + Itgb3.
Fn1 activates the complex of Itga2b + Itgb3.
Vwf activates the complex of Itga2b + Itgb3.
Thbs1 group activates the complex of Itga2b + Itgb3.
Thbs1 group activates Sdc1/Sdc4.
Tnr group activates Sdc1/Sdc4.
Lamc1 group activates Sv2a/Sv2b/Sv2c.
Fn1 activates the complex of Itga3 + Itgb1.
Fn1 activates the complex of Itga4 + Itgb1.
Spp1 activates the complex of Itga4 + Itgb1.
Col1a2 group activates the complex of Itga10 + Itgb1.
Col1a2 group activates the complex of Itga11 + Itgb1.
Fn1 activates the complex of Itgav + Itgb1.
Vtn activates the complex of Itgav + Itgb5.
Ibsp activates the complex of Itgav + Itgb5.
Spp1 activates the complex of Itgav + Itgb5.
Fn1 activates the complex of Itgb6 + Itgav.
Thbs1 group activates Cd36.
Vwf activates the complex of Gp9 + Gp1bb + Gp1ba + Gp5.
Col1a2 group activates Gp6.
Fn1 activates the complex of Itga5 + Itgb1.
Lamc1 group activates the complex of Itga6 + Itgb1.
Spp1 activates the complex of Itgav + Itgb1.
Vtn activates the complex of Itgav + Itgb1.
Dspp activates the complex of Itgav + Itgb1.
Tnr group activates the complex of Itgb6 + Itgav.
Col1a2 group activates the complex of Itgb8 + Itgav.
Fn1 activates the complex of Itgb8 + Itgav.
Lamc1 group activates the complex of Itgb8 + Itgav.
Dspp activates the complex of Itgb6 + Itgav.
Lamc1 group activates Dag1.
Agrn activates Dag1.
Hspg2 activates Dag1.
Thbs1 group activates Cd47.
Lamc1 group activates the complex of Itga7 + Itgb1.
Fn1 activates the complex of Itga4 + Itgb7.
Vtn activates the complex of Itgb8 + Itgav.
Lamc1 group activates the complex of Itgb4 + Itga6.
Hmmr is linked to Hyaluronic acid via Hyaluronic acid.

Genes:
Vwf (110316106): von Willebrand factor [K03900]
Thbs3 (110319825): thrombospondin-3 isoform X1 [K04659]
Thbs4 (110329282): thrombospondin-4 [K04659]
Comp (110336430): cartilage oligomeric matrix protein [K04659]
Thbs2 (110338098): LOW QUALITY PROTEIN: thrombospondin-2 [K04659]
Lamc1 (110321144): laminin subunit gamma-1 [K05635]
Lamb1 (110324954): laminin subunit beta-1 isoform X1 [K05636]
Lama1 (110335407): laminin subunit alpha-1 [K05637]
Lama2 (110337991): laminin subunit alpha-2 [K05637]
Fn1 (110321151): fibronectin isoform X1 [K05717]
Itgb1 (110337225): integrin beta-1 isoform X1 [K05719]
Col1a2 (110316202): collagen alpha-2(I) chain [K06236]
Col1a1 (110332508): collagen alpha-1(I) chain [K06236]
Col4a5 (110313307): collagen alpha-5(IV) chain [K06237]
Col4a6 (110313365): collagen alpha-6(IV) chain [K06237]
Col4a3 (110321532): collagen alpha-3(IV) chain [K06237]
Col4a4 (110321617): LOW QUALITY PROTEIN: collagen alpha-4(IV) chain [K06237]
Col4a2 (110337115): collagen alpha-2(IV) chain [K06237]
Col4a1 (110337116): collagen alpha-1(IV) chain [K06237]
Col6a3 (110322321): collagen alpha-3(VI) chain isoform X1 [K06238]
Col6a1 (110326286): collagen alpha-1(VI) chain [K06238]
Col6a2 (110326421): collagen alpha-2(VI) chain isoform X1 [K06238]
Col6a6 (110327826): collagen alpha-6(VI) chain [K06238]
Col6a5 (110328130): collagen alpha-5(VI) chain [K06238]
110328273: collagen alpha-4(VI) chain [K06238]
Lama5 (110319686): laminin subunit alpha-5 [K06240]
Lama3 (110333444): laminin subunit alpha-3 [K06240]
Lama4 (110326140): laminin subunit alpha-4 isoform X1 [K06241]
Lamb2 (110327357): laminin subunit beta-2 [K06243]
Lamb3 (110322146): laminin subunit beta-3 [K06244]
Lamc2 (110321772): laminin subunit gamma-2 [K06246]
Lamc3 (110318223): laminin subunit gamma-3 [K06247]
Chad (110331607): chondroadherin [K06248]
Reln (110316203): reelin isoform X1 [K06249; EC 3.4.21.-]
Spp1 (110330752): osteopontin [K06250]
Vtn (110332069): vitronectin [K06251]
Tnr (110321780): tenascin-R isoform X1 [K06252]
Tnn (110322035): tenascin-N [K06252]
Tnc (110322758): tenascin isoform X1 [K06252]
Tnxb (110335613): tenascin-X isoform X1 [K06252]
Ibsp (110330859): bone sialoprotein 2 [K06253]
Agrn (110323907): agrin isoform X1 [K06254]
Hspg2 (110323502): basement membrane-specific heparan sulfate proteoglycan core protein [K06255]
Cd44 (110317524): CD44 antigen isoform X1 [K06256]
Sdc1 (110324352): syndecan-1 isoform X1 [K06257]
Sv2a (110320264): synaptic vesicle glycoprotein 2A [K06258]
Sv2b (110320521): synaptic vesicle glycoprotein 2B isoform X1 [K06258]
Sv2c (110328847): synaptic vesicle glycoprotein 2C isoform X1 [K06258]
Cd36 (110316652): platelet glycoprotein 4 isoform X1 [K06259]
Gp5 (110330143): platelet glycoprotein V [K06260]
Gp1ba (110331805): platelet glycoprotein Ib alpha chain [K06261]
Gp1bb (110329493): platelet glycoprotein Ib beta chain [K06262]
Gp9 (110317415): platelet glycoprotein IX [K06263]
Gp6 (110336897): platelet glycoprotein VI [K06264]
Dag1 (110327199): dystroglycan 1 [K06265]
Cd47 (110329644): leukocyte surface antigen CD47 [K06266]
Hmmr (110331903): hyaluronan-mediated motility receptor [K06267]
Itga2b (110331902): integrin alpha-IIb [K06476]
Itga1 (110328853): integrin alpha-1 [K06480]
Itga2 (110329030): integrin alpha-2 [K06481]
Itga3 (110331582): integrin alpha-3 isoform X1 [K06482]
Itga4 (110317910): integrin alpha-4 [K06483]
Itga5 (110334621): integrin alpha-5 isoform X1 [K06484]
Itga6 (110317477): integrin alpha-6 isoform X1 [K06485]
Itgav (110318229): integrin alpha-V isoform X1 [K06487]
Itgb3 (110331915): integrin beta-3 [K06493]
Itgb4 (110332769): integrin beta-4 isoform X1 [K06525]
Itga7 (110326220): integrin alpha-7 isoform X1 [K06583]
Itga8 (110317810): integrin alpha-8 isoform X1 [K06584]
Itga9 (110327901): integrin alpha-9 isoform X1 [K06585]
Itga10 (110320586): integrin alpha-10 isoform X1 [K06586]
Itga11 (110327315): integrin alpha-11 [K06587]
Itgb5 (110329345): integrin beta-5 isoform X1 [K06588]
Itgb6 (110319095): integrin beta-6 [K06589]
Itgb7 (110334491): integrin beta-7 [K06590]
Itgb8 (110324417): integrin beta-8 isoform X1 [K06591]
Npnt (110319746): nephronectin [K06824]
Col9a3 (110318270): collagen alpha-3(IX) chain [K08131]
Col9a1 (110322564): collagen alpha-1(IX) chain isoform X1 [K08131]
Col9a2 (110323049): collagen alpha-2(IX) chain [K08131]
Sdc4 (110318807): syndecan-4 [K16338]
Thbs1 (110319023): thrombospondin-1 isoform X1 [K16857]
Col2a1 (110335075): collagen alpha-1(II) chain isoform X1 [K19719]
Dmp1 (110330959): dentin matrix acidic phosphoprotein 1 [K23328]
Fras1 (110330395): extracelluar matrix protein FRAS1 [K23379]
Frem2 (110320354): FRAS1-related extracelluar matrix protein 1/2 [K23380]
Frem1 (110323040): FRAS1-related extracelluar matrix protein 1/2 [K23380]
Dspp (110330871): dentin sialophosphoprotein [K23573]
Mepe (110331019): matrix extracellular phosphoglycoprotein [K26442]
